Organism: Staphylococcus pragensis. Proteins placed by automatic annotation (unreviewed entries).

Sub-pathway: L-leucine from 3-methyl-2-oxobutanoate
Step 1 of 4: 2-isopropylmalate synthase (EC 2.3.3.13). Genes: leuA (E2558_09195, A0A4Z1BD54)
  3-methyl-2-oxobutanoate + acetyl-CoA + H2O = (2S)-2-isopropylmalate + CoA + H(+) [RHEA:21524]
Step 2 of 4: 3-isopropylmalate dehydratase (EC 4.2.1.33). Genes: leuC (E2558_09205, A0A4Z1B697), leuD (E2558_09210, A0A4Z1BFT4)
  (2R,3S)-3-isopropylmalate = (2S)-2-isopropylmalate [RHEA:32287]
Step 3 of 4: 3-isopropylmalate dehydrogenase (EC 1.1.1.85). Genes: leuB (E2558_09200, A0A4Z1BVX3)
  (2R,3S)-3-isopropylmalate + NAD(+) = 4-methyl-2-oxopentanoate + CO2 + NADH [RHEA:32271]
Step 4 of 4: branched-chain-amino-acid transaminase (EC 2.6.1.42). Genes: E2558_10260 (A0A4Z1AWS9)
  L-valine + 2-oxoglutarate = 3-methyl-2-oxobutanoate + L-glutamate [RHEA:24813]
  L-isoleucine + 2-oxoglutarate = (S)-3-methyl-2-oxopentanoate + L-glutamate [RHEA:24801]
  L-leucine + 2-oxoglutarate = 4-methyl-2-oxopentanoate + L-glutamate [RHEA:18321]

Pathway: L-leucine biosynthesis (amino-acid biosynthesis) in Staphylococcus pragensis.
